MapMan bin: Protein homeostasis > ubiquitin-proteasome system > membrane-associated protein degradation > chloroplast-associated protein degradation (CHLORAD)
Species: Lolium perenne
Database: MapMan bin assignment (PLAZA 5.0)
Identifier: 19.2.4.3
Parent bin: Protein homeostasis > ubiquitin-proteasome system > membrane-associated protein degradation
Child terms with annotated genes: Protein homeostasis > ubiquitin-proteasome system > membrane-associated protein degradation > chloroplast-associated protein degradation (CHLORAD) > E3 ubiquitin protein ligase (SP1) (1)

Protein homeostasis > ubiquitin-proteasome system > membrane-associated protein degradation > chloroplast-associated protein degradation (CHLORAD) > E3 ubiquitin protein ligase (SP1) (1):
- V3.Lp_chr2_0G3470
